DTTP biosynthesis in Sphingorhabdus contaminans

Class: Pyrimidine metabolism. Proteins placed by automatic annotation (unreviewed entries).

Member: thymidylate synthase (EC 2.1.1.45). Genes: thyA (FOM92_03985, A0A553WIX5)
  dUMP + (6R)-5,10-methylene-5,6,7,8-tetrahydrofolate = 7,8-dihydrofolate + dTMP [RHEA:12104]
